One subsystem of AGORA2 Bacteroides stercoris ERR2230062, a genome-scale metabolic model of Bacteroides stercoris ERR2230062, version 2.01: 9 reactions and 12 genes.

1. Alanine dehydrogenase (EC 1.4.1.1)
   L-alanine + H2O + NAD+ <-> H+ + NADH + Ammonium + Pyruvate  (cytosol)
   Genes: ERR2230062.contigs.RAST.CDS.1504

2. Alanine Racemase, EC 5.1.1.1
   L-alanine <-> D-alanine  (cytosol)
   Genes: ERR2230062.contigs.RAST.CDS.3249

3. D-alanine--D-alanine ligase (EC 6.3.2.4)
   2 D-alanine + ATP -> ADP + D-Alanyl-D-alanine + H+ + phosphate  (cytosol)

4. Argininosuccinate Lyase, EC 4.3.2.1
   N(omega)-(L-Arginino)succinate <-> L-arginine + Fumarate  (cytosol)
   Genes: ERR2230062.contigs.RAST.CDS.2012

5. Argininosuccinate Synthase, EC 6.3.4.5
   L-aspartate + ATP + L-citrulline -> AMP + N(omega)-(L-Arginino)succinate + H+ + Diphosphate  (cytosol)
   Genes: ERR2230062.contigs.RAST.CDS.2001

6. asparagine synthetase, EC 6.3.1.1
   L-aspartate + ATP + Ammonium -> AMP + L-asparagine + H+ + Diphosphate  (cytosol)
   Genes: ERR2230062.contigs.RAST.CDS.2235

7. L-Asparagine Amidohydrolase / Cyanoamino Acid Metabolism / Nitrogen Metabolism Ec:3.5.1.1 Ec:3.5.1.38
   L-asparagine + H2O -> L-aspartate + Ammonium  (cytosol)
   Genes: ERR2230062.contigs.RAST.CDS.1246

8. L-aspartase, EC 4.3.1.1
   L-aspartate -> Fumarate + Ammonium  (cytosol)
   Genes: ERR2230062.contigs.RAST.CDS.1244

9. Aspartate Transaminase, EC 2.6.1.1
   2-Oxoglutarate + L-aspartate <-> L-glutamate + Oxaloacetate  (cytosol)
   Genes: ERR2230062.contigs.RAST.CDS.218 or ERR2230062.contigs.RAST.CDS.1569 or ERR2230062.contigs.RAST.CDS.162 or ERR2230062.contigs.RAST.CDS.172 or ERR2230062.contigs.RAST.CDS.3052

Genes: ERR2230062.contigs.RAST.CDS.1504, ERR2230062.contigs.RAST.CDS.3249, ERR2230062.contigs.RAST.CDS.2012, ERR2230062.contigs.RAST.CDS.2001, ERR2230062.contigs.RAST.CDS.2235, ERR2230062.contigs.RAST.CDS.1244, ERR2230062.contigs.RAST.CDS.218, ERR2230062.contigs.RAST.CDS.1569, ERR2230062.contigs.RAST.CDS.162, ERR2230062.contigs.RAST.CDS.172, ERR2230062.contigs.RAST.CDS.3052, ERR2230062.contigs.RAST.CDS.1246

Subsystem: Alanine and aspartate metabolism